Lipoprotein biosynthesis (diacylglyceryl transfer) in Leifsonia aquatica

Class: Protein modification. Proteins placed by automatic annotation (unreviewed entries).

Member: phosphatidylglycerol--prolipoprotein diacylglyceryl transferase (EC 2.5.1.145). Genes: lgt (FHX33_001338, A0A7W4YI42), lgt (FHX33_004073, A0A7W4YLP9)
  L-cysteinyl-[prolipoprotein] + a 1,2-diacyl-sn-glycero-3-phospho-(1'-sn-glycerol) = an S-1,2-diacyl-sn-glyceryl-L-cysteinyl-[prolipoprotein] + sn-glycerol 1-phosphate + H(+) [RHEA:56712]
